Organism: Nymphaea colorata

Inferred computationally, by protein orthology, from the curated rice pathway; names of forms and residue numbers follow that pathway's proteins.

Steps (the source gives no order; links and order are inferred where one step's product is used by another):

(1) (1->4)-beta-D-xylan [Golgi lumen]->(1->4)-beta-D-xylan (n+1) [Golgi lumen]
(1->4)-beta-D-xylan + UDP-Xyl -> (1->4)-beta-D-xylan (n+1) + UDP
Location: Golgi lumen
Catalysed by: glycotransferase family GT43, 1,4-beta-D-xylan synthase activity (EC 2.4.2.24)
Where:
  UDP-Xyl = UDP-alpha-D-xylose(2-)
  (1->4)-beta-D-xylan (n+1) = (1->4)-beta-D-xylan
  glycotransferase family GT43 = any of NC7G0300790, Homologues of Glycosyltransferase family OSGT43E (LOC_Os05g48600), NC5G0261180
  Homologues of Glycosyltransferase family OSGT43E (LOC_Os05g48600) = any of NC1G0130380, NC2G0053790
Leads to: step 2

(2) (1->4)-beta-D-xylan (n+1) [Golgi lumen]->glucuronoxylan [Golgi lumen]
(1->4)-beta-D-xylan (n+1) + UDP-GlcA -> glucuronoxylan + UDP
Location: Golgi lumen
Catalysed by: Homologues of GUX2 like (LOC_Os03g08600), glucuronoxylan glucuronosyltransferase activity
Where:
  UDP-GlcA = UDP-alpha-D-glucuronate(3-)
  Homologues of GUX2 like (LOC_Os03g08600) = any of NC8G0219550, NC10G0266420

Members (6): NC10G0266420, NC1G0130380, NC2G0053790, NC5G0261180, NC7G0300790, NC8G0219550

These steps make up the pathway: Xylan biosynthesis
Plant Reactome R-NCO-5654909; GO: xylan biosynthetic process (GO:0045492)

Parent pathway: Carbohydrate metabolism